Organism: Candidatus Hamiltonella defensa Bemisia tabaci MEAM1, genome GCF_002285855.1 (Gammaproteobacteria); 1 of 5 orthologous groups of one pathway present.

- Apt, Adenine/guanine phosphoribosyltransferases (COG0503; EC 2.4.2.7): BA171_RS01305 (WP_046493270.1, 185 aa)
Not found in this genome: DeoD (COG0813), XapA (COG0005), HptA (COG0634), Hpt1 (COG2236)

Pathway or system: Purine salvage.
